Valine, leucine and isoleucine degradation in Halobacillus mangrovi KTB 131
Subsystem of EMBL GEMs Halobacillus mangrovi KTB 131, a genome-scale metabolic model of Halobacillus mangrovi KTB 131. It holds 7 reactions and 9 genes.
The model file names no subsystems; reactions are grouped by the subsystem or pathway that their identifiers have in BiGG, VMH, KEGG or MetaCyc, so a group may be only a fragment of its pathway.

1. 3-hydroxyacyl-CoA dehydratase (3-hydroxyisobutyryl-CoA) (mitochondria), EC 4.2.1.17
   H2O + 2-Methylprop-2-enoyl-CoA → (S)-3-Hydroxyisobutyryl-CoA  (cytosol)

2. 2 Methylprop 2 enoyl CoA  2 Methylbut 2 enoyl CoA, EC 4.2.1.17
   H2O + Trans-2-Methylbut-2-enoyl-CoA ⇌ (S)-3-Hydroxy-2-methylbutyryl-CoA  (cytosol)
   Genes: WP_085029337.1 or WP_085029833.1

3. 3 hydroxyacyl CoA dehydrogenase  2 Methylacetoacetyl CoA, EC 1.1.1.35
   NAD+ + (S)-3-Hydroxy-2-methylbutyryl-CoA ⇌ H+ + NADH + 2-Methyl-3-acetoacetyl-CoA  (cytosol)
   Genes: WP_085029137.1

4. 2-Methylacetyl-CoA thiolase, EC 2.3.1.9
   CoA + 2-Methyl-3-acetoacetyl-CoA → Acetyl-CoA + Propanoyl-CoA  (cytosol)
   Genes: WP_085028963.1 or WP_085029138.1

5. 2-oxoisovalerate dehydrogenase (acylating; 4-methyl-2-oxopentaoate), EC 1.2.1.25
   4-Methyl-2-oxopentanoate + CoA + NAD+ → CO2 + NADH + Isovaleryl-CoA  (cytosol)
   Genes: WP_085029592.1 and WP_085029593.1 and WP_085029594.1 and WP_085029595.1

6. 2-oxoisovalerate dehydrogenase (acylating; 3-methyl-2-oxobutanoate), EC 1.2.1.25
   3-Methyl-2-oxobutanoate + CoA + NAD+ → CO2 + NADH + Isobutyryl-CoA  (cytosol)
   Genes: WP_085029592.1 and WP_085029593.1 and WP_085029594.1 and WP_085029595.1

7. 2-oxoisovalerate dehydrogenase (acylating; 3-methyl-2-oxopentanoate), EC 1.2.1.25
   (S)-3-Methyl-2-oxopentanoate + CoA + NAD+ → CO2 + NADH + 2-Methylbutanoyl-CoA  (cytosol)
   Genes: WP_085029592.1 and WP_085029593.1 and WP_085029594.1 and WP_085029595.1

Genes: WP_085029337.1, WP_085029833.1, WP_085029137.1, WP_085028963.1, WP_085029138.1, WP_085029592.1, WP_085029593.1, WP_085029594.1, WP_085029595.1